# Arginine biosynthesis - Hydrogenophaga pseudoflava
KEGG pathway hpse00220
Organism: Hydrogenophaga pseudoflava (Prokaryotes > Bacteria > Betaproteobacteria > Hydrogenophaga)
Genes are placed on KEGG's reference pathway by orthology. The organism may not use every step.
Class: Metabolism > Amino acid metabolism

Ornithine biosynthesis, glutamate => ornithine (module M00028, complete in this genome):
Step 1: L-Glutamate => N-Acetyl-L-glutamate. Acetyl-CoA + L-Glutamate <=> CoA + N-Acetyl-L-glutamate (R00259, EC 2.3.1.1). Catalysed by glutamate N-acetyltransferase / amino-acid N-acetyltransferase: argJ (HPF_19565); amino-acid N-acetyltransferase: argA (HPF_13650); N-acetylglutamate synthase: mshD (HPF_10005).
Step 2: N-Acetyl-L-glutamate => N-Acetyl-L-glutamate 5-phosphate. ATP + N-Acetyl-L-glutamate <=> ADP + N-Acetyl-L-glutamate 5-phosphate (R02649, EC 2.7.2.8). Catalysed by acetylglutamate kinase: argB (HPF_03465).
Step 3: N-Acetyl-L-glutamate 5-phosphate => N-Acetyl-L-glutamate 5-semialdehyde. N-Acetyl-L-glutamate 5-semialdehyde + Orthophosphate + NADP+ <=> N-Acetyl-L-glutamate 5-phosphate + NADPH + H+ (R03443, EC 1.2.1.38). Catalysed by N-acetyl-gamma-glutamyl-phosphate reductase: argC (HPF_22840).
Step 4: N-Acetyl-L-glutamate 5-semialdehyde => N-Acetylornithine. N-Acetylornithine + 2-Oxoglutarate <=> N-Acetyl-L-glutamate 5-semialdehyde + L-Glutamate (R02283, EC 2.6.1.11). Catalysed by acetylornithine/N-succinyldiaminopimelate aminotransferase: argD (HPF_07085).
Step 5: N-Acetylornithine <=> L-Ornithine. N-Acetylornithine + L-Glutamate <=> L-Ornithine + N-Acetyl-L-glutamate (R02282, EC 2.3.1.35). Catalysed by glutamate N-acetyltransferase / amino-acid N-acetyltransferase: argJ.

Arginine biosynthesis, ornithine => arginine (module M00844, complete in this genome):
Step 1: Carbamoyl phosphate + L-Ornithine => L-Citrulline. Carbamoyl phosphate + L-Ornithine <=> Orthophosphate + L-Citrulline (R01398, EC 2.1.3.3). Catalysed by ornithine carbamoyltransferase: argF (HPF_07080).
Step 2: L-Citrulline + L-Aspartate => N-(L-Arginino)succinate. ATP + L-Citrulline + L-Aspartate <=> AMP + Diphosphate + N-(L-Arginino)succinate (R01954, EC 6.3.4.5). Catalysed by argininosuccinate synthase: argG (HPF_07285).
Step 3: N-(L-Arginino)succinate => L-Arginine + Fumarate. N-(L-Arginino)succinate <=> Fumarate + L-Arginine (R01086, EC 4.3.2.1). Catalysed by argininosuccinate lyase: argH1 (HPF_19170).

Ornithine-ammonia cycle (module M00978, partly present):
Step 1: Ammonia => L-Glutamine. ATP + L-Glutamate + Ammonia <=> ADP + Orthophosphate + L-Glutamine (R00253, EC 6.3.1.2). Catalysed by glutamine synthetase: puuA1 (HPF_00595), glnT (HPF_00635), puuA2 (HPF_03880), puuA3 (HPF_11960), glnA (HPF_14825), HPF_17155.
Step 2: L-Glutamine => Carbamoyl phosphate. 2 ATP + L-Glutamine + HCO3- + H2O <=> 2 ADP + Orthophosphate + L-Glutamate + Carbamoyl phosphate (R00575, EC 6.3.5.5). Catalysed by carbamoyl-phosphate synthase large subunit: carB (HPF_10460); carbamoyl-phosphate synthase small subunit: carA (HPF_10450).
Step 3: Carbamoyl phosphate => L-Citrulline. Reaction R01398 (argF), as in step 1 of module M00844.
Step 4: L-Citrulline => N-(L-Arginino)succinate. Reaction R01954 (argG), as in step 2 of module M00844.
Step 5: N-(L-Arginino)succinate => L-Arginine. Reaction R01086 (argH1), as in step 3 of module M00844.
Step 6: L-Arginine => CO2 + Ammonia. Reaction R13308. No gene is listed for this step.

Further reactions:
L-Arginine => L-Ornithine + Urea. L-Arginine + H2O <=> L-Ornithine + Urea (R00551, EC 3.5.3.1). Catalysed by arginase: rocF (HPF_03350).
L-Glutamate <=> Ammonia. L-Glutamate + NAD+ + H2O <=> 2-Oxoglutarate + Ammonia + NADH + H+ (R00243, EC 1.4.1.3). Catalysed by glutamate dehydrogenase (NAD(P)+): gdhA1 (HPF_07580).
L-Glutamate <=> Ammonia. L-Glutamate + NADP+ + H2O <=> 2-Oxoglutarate + Ammonia + NADPH + H+ (R00248, EC 1.4.1.3, 1.4.1.4). Catalysed by glutamate dehydrogenase (NAD(P)+): gdhA1; glutamate dehydrogenase (NADP+): gdhA2 (HPF_08930).
L-Glutamine => Ammonia. L-Glutamine + H2O <=> L-Glutamate + Ammonia (R00256, EC 6.3.5.5). Catalysed by carbamoyl-phosphate synthase large subunit: carB; carbamoyl-phosphate synthase small subunit: carA.
Urea <=> Urea-1-carboxylate. ATP + Urea + HCO3- <=> ADP + Orthophosphate + Urea-1-carboxylate (R00774, EC 6.3.4.6). Catalysed by urea/guanidine carboxylase: cfiB (HPF_00280).
Urea-1-carboxylate => CO2. Urea-1-carboxylate + H2O <=> 2 CO2 + 2 Ammonia (R00005, EC 3.5.1.54). Catalysed by allophanate hydrolase: atzF2 (HPF_00275).
Urea => Ammonia + HCO3-. Urea + 2 H2O <=> HCO3- + 2 Ammonia (R13420, EC 3.5.1.5). Catalysed by urease subunit alpha: ureC (HPF_05095); urease subunit beta: ureB (HPF_05105); urease subunit gamma: ureA (HPF_05115).
2-Oxoglutarate => L-Glutamate. L-Alanine + 2-Oxoglutarate <=> Pyruvate + L-Glutamate (R00258, EC 2.6.1.2). Catalysed by alanine-synthesizing transaminase: alaA (HPF_09970).

Compounds on the reference map, across all species:
CO2; Ammonia; L-Glutamate; 2-Oxoglutarate; L-Aspartate; L-Arginine; L-Glutamine; L-Ornithine; Urea; Fumarate; Carbamoyl phosphate; HCO3-; L-Citrulline; N-Acetylornithine; N-Acetyl-L-glutamate; Urea-1-carboxylate; N-Acetyl-L-glutamate 5-semialdehyde; N-(L-Arginino)succinate; N-Acetyl-L-glutamate 5-phosphate; N-Acetyl-L-citrulline; LysW-L-glutamate; LysW-L-glutamyl 5-phosphate; LysW-L-glutamate 5-semialdehyde; LysW-L-ornithine

Modules complete in this genome:
Ornithine biosynthesis, glutamate => ornithine (M00028)
Arginine biosynthesis, ornithine => arginine (M00844)

Related pathways:
Citrate cycle (TCA cycle); Pyrimidine metabolism; Alanine, aspartate and glutamate metabolism; Arginine and proline metabolism; D-Amino acid metabolism; Nitrogen metabolism
